L-homocysteine biosynthesis in Erythrobacter mangrovi

Class: Amino-acid biosynthesis. Proteins placed by automatic annotation (unreviewed entries).

Sub-pathway: L-homocysteine from S-adenosyl-L-homocysteine
Step 1 of 1: adenosylhomocysteinase (EC 3.13.2.1). Genes: ahcY (HQR01_08425, A0A7D3XRY9)
  S-adenosyl-L-homocysteine + H2O = L-homocysteine + adenosine [RHEA:21708]
